MapMan bin: DNA damage response > DNA repair mechanisms > interstrand crosslink repair
Species: Arabidopsis thaliana
Database: MapMan bin assignment (Mercator4 X4, Ensembl Plants 39)
Identifier: 14.5.7
Parent bin: DNA damage response > DNA repair mechanisms
Child terms with annotated genes: DNA damage response > DNA repair mechanisms > interstrand crosslink repair > SNM repair factor (1)

DNA damage response > DNA repair mechanisms > interstrand crosslink repair > SNM repair factor (1):
- SNM1 (DNA repair metallo-beta-lactamase family protein)
